DNA replication in Paenimyroides marinum

Class: Genetic information processing. Proteins placed by automatic annotation (unreviewed entries).

Other members. Genes: SAMN02927937_02580 (A0A1H6MKK9)
